Tyrosine metabolism - Aulosira laxa
KEGG pathway alax00350
Organism: Aulosira laxa (Prokaryotes > Bacteria > Cyanobacteriota > Aulosira)
Projected from a reference pathway through KEGG orthologs, so not all of it need apply to this organism.
Class: Metabolism > Amino acid metabolism

## Reactions
L-Tyrosine <=> 3-(4-Hydroxyphenyl)pyruvate. L-Tyrosine + 2-Oxoglutarate <=> 3-(4-Hydroxyphenyl)pyruvate + L-Glutamate (R00734, EC 2.6.1.1, 2.6.1.9). Catalysed by aspartate aminotransferase: NIES50_60610; histidinol-phosphate aminotransferase: NIES50_13030, NIES50_52200.
3-(4-Hydroxyphenyl)pyruvate => Homogentisate. 3-(4-Hydroxyphenyl)pyruvate + Oxygen <=> Homogentisate + CO2 (R02521, EC 1.13.11.27). Catalysed by 4-hydroxyphenylpyruvate dioxygenase: NIES50_42750.
3,4-Dihydroxy-L-phenylalanine => Dopamine. 3,4-Dihydroxy-L-phenylalanine <=> Dopamine + CO2 (R02080, EC 4.1.1.28). Catalysed by aromatic-L-amino-acid/L-tryptophan decarboxylase: NIES50_58580.
L-Tyrosine <=> Phenol. L-Tyrosine + H2O <=> Phenol + Pyruvate + Ammonia (R00728, EC 4.1.99.2). Catalysed by tyrosine phenol-lyase: NIES50_24750.
L-Tyrosine => Tyramine. L-Tyrosine <=> Tyramine + CO2 (R00736, EC 4.1.1.28). Catalysed by aromatic-L-amino-acid/L-tryptophan decarboxylase: NIES50_58580.
Tyramine => 4-Hydroxyphenylacetaldehyde. Tyramine + H2O + Oxygen <=> 4-Hydroxyphenylacetaldehyde + Ammonia + Hydrogen peroxide (R02382, EC 1.4.3.21). Catalysed by primary-amine oxidase: tynA (NIES50_09600).
3-(4-Hydroxyphenyl)pyruvate <=> 2-Hydroxy-3-(4-hydroxyphenyl)propenoate (R03342, EC 5.3.2.1). Catalysed by phenylpyruvate tautomerase: NIES50_39050.
Succinate semialdehyde => Succinate. Succinate semialdehyde + NAD+ + H2O <=> Succinate + NADH + H+ (R00713, EC 1.2.1.16). Catalysed by succinate-semialdehyde dehydrogenase / glutarate-semialdehyde dehydrogenase: NIES50_20640.
Succinate semialdehyde => Succinate. Succinate semialdehyde + NADP+ + H2O <=> Succinate + NADPH + H+ (R00714, EC 1.2.1.16, 1.2.1.79). Catalysed by succinate-semialdehyde dehydrogenase / glutarate-semialdehyde dehydrogenase: NIES50_20640.
Dopamine => 3,4-Dihydroxyphenylacetaldehyde. Dopamine + H2O + Oxygen <=> 3,4-Dihydroxyphenylacetaldehyde + Ammonia + Hydrogen peroxide (R04300, EC 1.4.3.21). Catalysed by primary-amine oxidase: tynA.
3,4-Dihydroxyphenylethyleneglycol <=> 3,4-Dihydroxymandelaldehyde. 3,4-Dihydroxyphenylethyleneglycol + NAD+ <=> 3,4-Dihydroxymandelaldehyde + NADH + H+ (R04880, EC 1.1.1.1). Catalysed by S-(hydroxymethyl)glutathione dehydrogenase / alcohol dehydrogenase: NIES50_22950; acetaldehyde dehydrogenase / alcohol dehydrogenase: NIES50_38320; alcohol dehydrogenase, propanol-preferring: NIES50_57490.
